A KEGG organism pathway
Organism: Sciurus carolinensis (gray squirrel) (Eukaryotes > Animals > Mammals > Rodents)
Projected from a reference pathway through KEGG orthologs, so not all of it need apply to this organism.

[Reaction sequence 1]
(1) D-Glucose 1-phosphate => UDP-glucose. UTP + D-Glucose 1-phosphate <=> Diphosphate + UDP-glucose (R00289, EC 2.7.7.9). Catalysed by UTP--glucose-1-phosphate uridylyltransferase: Ugp2 (124962978).
(2) UDP-glucose => UDP-glucuronate. UDP-glucose + H2O + 2 NAD+ <=> UDP-glucuronate + 2 NADH + 2 H+ (R00286, EC 1.1.1.22). Catalysed by UDPglucose 6-dehydrogenase: 124960670, Ugdh (124994931).
(3) UDP-glucuronate <=> beta-D-Glucuronoside. UDP-glucuronate + ROH <=> UDP + beta-D-Glucuronoside (R01383, EC 2.4.1.17). Catalysed by glucuronosyltransferase: 124979551, 124979722, 124979723, 124979724, 124980284, 124980343, 124981344, 124981346, 124981351, 124994473, 124994571, 124994574, 124994603, 124994803, 124994935.
(4) beta-D-Glucuronoside => D-Glucuronate. H2O + beta-D-Glucuronoside <=> D-Glucuronate + Alcohol (R01478, EC 3.2.1.31). Catalysed by beta-glucuronidase: Gusb (124969991); klotho: Kl (124984434).
(5) D-Glucuronate <=> L-Gulonate. L-Gulonate + NADP+ <=> D-Glucuronate + NADPH + H+ (R01481, EC 1.1.1.2). Catalysed by alcohol dehydrogenase (NADP+): Akr1a1 (124967451).
(6) L-Gulonate <=> L-Gulono-1,4-lactone. L-Gulono-1,4-lactone + H2O <=> L-Gulonate (R02933, EC 3.1.1.17). Catalysed by gluconolactonase: Rgn (124972002), 124993671.
(7) L-Gulono-1,4-lactone => Ascorbate. L-Gulono-1,4-lactone + Oxygen <=> L-xylo-Hexulonolactone + Hydrogen peroxide (R03184, EC 1.1.3.8). Catalysed by L-gulonolactone oxidase: 124983878. Then: Ascorbate <=> L-xylo-Hexulonolactone (R00647). Non-enzymatic. Alternatively: L-Gulono-1,4-lactone + Oxygen <=> Ascorbate + Hydrogen peroxide (R10053, EC 1.1.3.8). Catalysed by L-gulonolactone oxidase: 124983878.

[Further reactions]
  myo-Inositol => D-Glucuronate. myo-Inositol + Oxygen <=> D-Glucuronate + H2O (R01184, EC 1.13.99.1). Catalysed by inositol oxygenase: Miox (124982995).
  UDP-glucuronate => D-Glucuronate. UDP-glucuronate + H2O <=> UDP + D-Glucuronate (R08615, EC 2.4.1.17). Catalysed by glucuronosyltransferase: 124979551, 124979722, 124979723, 124979724, 124980284, 124980343, 124981344, 124981346, 124981351, 124994473, 124994571, 124994574, 124994603, 124994803, 124994935.
  D-Glucuronolactone <=> D-Glucarate. D-Glucuronolactone + NAD+ + 2 H2O <=> D-Glucarate + NADH + H+ (R02957, EC 1.2.1.3). Catalysed by aldehyde dehydrogenase (NAD+): Aldh1b1 (124964431), Aldh3a2 (124979617), Aldh2 (124990710); aldehyde dehydrogenase family 9 member A1: Aldh9a1 (124962313); aldehyde dehydrogenase family 7 member A1: Aldh7a1 (124986798).
  2,5-Dioxopentanoate <=> 2-Oxoglutarate. 2,5-Dioxopentanoate + NADP+ + H2O <=> 2-Oxoglutarate + NADPH + H+ (R00264, EC 1.2.1.3). Catalysed by aldehyde dehydrogenase (NAD+): Aldh1b1, Aldh3a2, Aldh2.

[Compounds on the reference map, across all species]
Pyruvate; 2-Oxoglutarate; UDP-glucose; Ascorbate; GDP-mannose; myo-Inositol; UDP-glucuronate; D-Glucuronate; D-Arabinose; D-Xylulose 5-phosphate; L-Arabinose; D-Galacturonate; 2,5-Dioxopentanoate; L-Arabinonate; D-Tagaturonate; UDP-D-galacturonate; 3-Dehydro-L-gulonate; D-Arabinono-1,4-lactone; 5-Dehydro-4-deoxy-D-glucarate; 2-Dehydro-3-deoxy-L-arabinonate; L-Gulonate; D-Glucarate; D-Arabinonate; D-Galactarate; L-Gulono-1,4-lactone; Monodehydroascorbate; L-Ribulose 5-phosphate; L-Arabinono-1,4-lactone; L-Galactono-1,4-lactone; 2-Hydroxy-3-oxopropanoate; Threonate; L-Galactose; GDP-L-galactose; D-Glucuronolactone; beta-D-Glucuronoside; 3-Dehydro-L-threonate; L-xylo-Hexulonolactone; L-Xylulose 5-phosphate; 2-Dehydro-3-deoxy-D-xylonate; 2-Dehydro-3-deoxy-D-glucarate; 1-Phospho-alpha-D-galacturonate; (4R,5S)-4,5,6-Trihydroxy-2,3-dioxohexanoate; D-Glucuronate 1-phosphate; L-Xylonate; L-Lyxonate; Dehydroascorbate; Dehydro-D-arabinono-1,4-lactone; 3-Dehydro-L-gulonate 6-phosphate; L-Gulose; L-Gulose 1-phosphate; GDP-L-gulose; beta-L-Galactose 1-phosphate; L-Galactonate; L-Ascorbate 6-phosphate; D-Galactaro-1,5-lactone; D-Galactaro-1,4-lactone; L-Galactono-1,5-lactone

This pathway is Ascorbate and aldarate metabolism - Sciurus carolinensis (gray squirrel).
KEGG pathway ncar00053
Class: Metabolism > Carbohydrate metabolism

[Modules complete in this genome]
  Ascorbate biosynthesis, animals, glucose-1P => ascorbate (M00129)

[Related pathways]
  Citrate cycle (TCA cycle); Pentose and glucuronate interconversions; Fructose and mannose metabolism; Amino sugar and nucleotide sugar metabolism; Glyoxylate and dicarboxylate metabolism
